A KEGG organism pathway
Organism: Limnochorda pilosa (Prokaryotes > Bacteria > other Bacillota > Limnochorda)
Genes are placed on KEGG's reference pathway by orthology. The organism may not use every step.

Reaction sequence 1:
1) Acetyl-[acyl-carrier protein] + Malonyl-[acyl-carrier protein] => Acetoacetyl-[acp]. Acetyl-[acyl-carrier protein] + Malonyl-[acyl-carrier protein] <=> Acetoacetyl-[acp] + CO2 + Acyl-carrier protein (R04355, EC 2.3.1.179). Catalysed by 3-oxoacyl-[acyl-carrier-protein] synthase II: LIP_3404, LIP_1619.
2) Acetoacetyl-[acp] <=> (3R)-3-Hydroxybutanoyl-[acyl-carrier protein]. (3R)-3-Hydroxybutanoyl-[acyl-carrier protein] + NADP+ <=> Acetoacetyl-[acp] + NADPH + H+ (R04533, EC 1.1.1.100). Catalysed by 3-oxoacyl-[acyl-carrier protein] reductase: LIP_0222, LIP_0511, LIP_1617, LIP_2996, LIP_3017, LIP_1222, LIP_2396.
3) (3R)-3-Hydroxybutanoyl-[acyl-carrier protein] <=> But-2-enoyl-[acyl-carrier protein]. (3R)-3-Hydroxybutanoyl-[acyl-carrier protein] <=> But-2-enoyl-[acyl-carrier protein] + H2O (R04428, EC 4.2.1.59). Catalysed by 3-hydroxyacyl-[acyl-carrier-protein] dehydratase: LIP_1118.
4) But-2-enoyl-[acyl-carrier protein] <=> Butyryl-[acp]. Butyryl-[acp] + NAD+ <=> But-2-enoyl-[acyl-carrier protein] + NADH + H+ (R04429, EC 1.3.1.9). Catalysed by enoyl-[acyl-carrier protein] reductase I: LIP_0687. Alternatively: Butyryl-[acp] + NADP+ <=> But-2-enoyl-[acyl-carrier protein] + NADPH + H+ (R04430, EC 1.3.1.10, 1.3.1.104). Catalysed by enoyl-[acyl-carrier protein] reductase I: LIP_0687; enoyl-[acyl-carrier protein] reductase III: LIP_1119.
5) Butyryl-[acp] + Malonyl-[acyl-carrier protein] => 3-Oxohexanoyl-[acp]. Butyryl-[acp] + Malonyl-[acyl-carrier protein] <=> 3-Oxohexanoyl-[acp] + CO2 + Acyl-carrier protein (R04952, EC 2.3.1.179). Catalysed by 3-oxoacyl-[acyl-carrier-protein] synthase II: LIP_3404, LIP_1619.
6) 3-Oxohexanoyl-[acp] <=> (3R)-3-Hydroxyhexanoyl-[acyl-carrier protein]. (3R)-3-Hydroxyhexanoyl-[acyl-carrier protein] + NADP+ <=> 3-Oxohexanoyl-[acp] + NADPH + H+ (R04953, EC 1.1.1.100). Catalysed by 3-oxoacyl-[acyl-carrier protein] reductase: LIP_0222, LIP_0511, LIP_1617, LIP_2996, LIP_3017, LIP_1222, LIP_2396.
7) (3R)-3-Hydroxyhexanoyl-[acyl-carrier protein] <=> trans-Hex-2-enoyl-[acp]. (3R)-3-Hydroxyhexanoyl-[acyl-carrier protein] <=> trans-Hex-2-enoyl-[acp] + H2O (R04954, EC 4.2.1.59). Catalysed by 3-hydroxyacyl-[acyl-carrier-protein] dehydratase: LIP_1118.
8) trans-Hex-2-enoyl-[acp] <=> Hexanoyl-[acp]. Hexanoyl-[acp] + NAD+ <=> trans-Hex-2-enoyl-[acp] + NADH + H+ (R04955, EC 1.3.1.9). Catalysed by enoyl-[acyl-carrier protein] reductase I: LIP_0687. Alternatively: Hexanoyl-[acp] + NADP+ <=> trans-Hex-2-enoyl-[acp] + NADPH + H+ (R04956, EC 1.3.1.10, 1.3.1.104). Catalysed by enoyl-[acyl-carrier protein] reductase I: LIP_0687; enoyl-[acyl-carrier protein] reductase III: LIP_1119.
9) Hexanoyl-[acp] + Malonyl-[acyl-carrier protein] => 3-Oxooctanoyl-[acp]. Hexanoyl-[acp] + Malonyl-[acyl-carrier protein] <=> 3-Oxooctanoyl-[acp] + CO2 + Acyl-carrier protein (R04957, EC 2.3.1.179). Catalysed by 3-oxoacyl-[acyl-carrier-protein] synthase II: LIP_3404, LIP_1619.
10) 3-Oxooctanoyl-[acp] <=> (3R)-3-Hydroxyoctanoyl-[acyl-carrier protein]. (3R)-3-Hydroxyoctanoyl-[acyl-carrier protein] + NADP+ <=> 3-Oxooctanoyl-[acp] + NADPH + H+ (R04536, EC 1.1.1.100). Catalysed by 3-oxoacyl-[acyl-carrier protein] reductase: LIP_0222, LIP_0511, LIP_1617, LIP_2996, LIP_3017, LIP_1222, LIP_2396.
11) (3R)-3-Hydroxyoctanoyl-[acyl-carrier protein] <=> trans-Oct-2-enoyl-[acp]. (3R)-3-Hydroxyoctanoyl-[acyl-carrier protein] <=> trans-Oct-2-enoyl-[acp] + H2O (R04537, EC 4.2.1.59). Catalysed by 3-hydroxyacyl-[acyl-carrier-protein] dehydratase: LIP_1118.
12) trans-Oct-2-enoyl-[acp] <=> Octanoyl-[acp]. Octanoyl-[acp] + NAD+ <=> trans-Oct-2-enoyl-[acp] + NADH + H+ (R04958, EC 1.3.1.9). Catalysed by enoyl-[acyl-carrier protein] reductase I: LIP_0687. Alternatively: Octanoyl-[acp] + NADP+ <=> trans-Oct-2-enoyl-[acp] + NADPH + H+ (R04959, EC 1.3.1.10, 1.3.1.104). Catalysed by enoyl-[acyl-carrier protein] reductase I: LIP_0687; enoyl-[acyl-carrier protein] reductase III: LIP_1119.
13) Octanoyl-[acp] + Malonyl-[acyl-carrier protein] => 3-Oxodecanoyl-[acp]. Octanoyl-[acp] + Malonyl-[acyl-carrier protein] <=> 3-Oxodecanoyl-[acp] + CO2 + Acyl-carrier protein (R04960, EC 2.3.1.179). Catalysed by 3-oxoacyl-[acyl-carrier-protein] synthase II: LIP_3404, LIP_1619.
14) 3-Oxodecanoyl-[acp] <=> (3R)-3-Hydroxydecanoyl-[acyl-carrier protein]. (3R)-3-Hydroxydecanoyl-[acyl-carrier protein] + NADP+ <=> 3-Oxodecanoyl-[acp] + NADPH (R04534, EC 1.1.1.100). Catalysed by 3-oxoacyl-[acyl-carrier protein] reductase: LIP_0222, LIP_0511, LIP_1617, LIP_2996, LIP_3017, LIP_1222, LIP_2396.
15) (3R)-3-Hydroxydecanoyl-[acyl-carrier protein] <=> trans-Dec-2-enoyl-[acp]. (3R)-3-Hydroxydecanoyl-[acyl-carrier protein] <=> trans-Dec-2-enoyl-[acp] + H2O (R04535, EC 4.2.1.59). Catalysed by 3-hydroxyacyl-[acyl-carrier-protein] dehydratase: LIP_1118.
16) trans-Dec-2-enoyl-[acp] <=> Decanoyl-[acp]. Decanoyl-[acp] + NAD+ <=> trans-Dec-2-enoyl-[acp] + NADH + H+ (R04961, EC 1.3.1.9). Catalysed by enoyl-[acyl-carrier protein] reductase I: LIP_0687. Alternatively: Decanoyl-[acp] + NADP+ <=> trans-Dec-2-enoyl-[acp] + NADPH + H+ (R04962, EC 1.3.1.10, 1.3.1.104). Catalysed by enoyl-[acyl-carrier protein] reductase I: LIP_0687; enoyl-[acyl-carrier protein] reductase III: LIP_1119.
17) Decanoyl-[acp] + Malonyl-[acyl-carrier protein] => 3-Oxododecanoyl-[acp]. Decanoyl-[acp] + Malonyl-[acyl-carrier protein] <=> 3-Oxododecanoyl-[acp] + CO2 + Acyl-carrier protein (R04963, EC 2.3.1.179). Catalysed by 3-oxoacyl-[acyl-carrier-protein] synthase II: LIP_3404, LIP_1619.
18) 3-Oxododecanoyl-[acp] <=> (3R)-3-Hydroxydodecanoyl-[acyl-carrier protein]. (3R)-3-Hydroxydodecanoyl-[acyl-carrier protein] + NADP+ <=> 3-Oxododecanoyl-[acp] + NADPH + H+ (R04964, EC 1.1.1.100). Catalysed by 3-oxoacyl-[acyl-carrier protein] reductase: LIP_0222, LIP_0511, LIP_1617, LIP_2996, LIP_3017, LIP_1222, LIP_2396.
19) (3R)-3-Hydroxydodecanoyl-[acyl-carrier protein] <=> trans-Dodec-2-enoyl-[acp]. (3R)-3-Hydroxydodecanoyl-[acyl-carrier protein] <=> trans-Dodec-2-enoyl-[acp] + H2O (R04965, EC 4.2.1.59). Catalysed by 3-hydroxyacyl-[acyl-carrier-protein] dehydratase: LIP_1118.
20) trans-Dodec-2-enoyl-[acp] <=> Dodecanoyl-[acyl-carrier protein]. Dodecanoyl-[acyl-carrier protein] + NAD+ <=> trans-Dodec-2-enoyl-[acp] + NADH + H+ (R04724, EC 1.3.1.9). Catalysed by enoyl-[acyl-carrier protein] reductase I: LIP_0687. Alternatively: Dodecanoyl-[acyl-carrier protein] + NADP+ <=> trans-Dodec-2-enoyl-[acp] + NADPH + H+ (R04725, EC 1.3.1.10, 1.3.1.104). Catalysed by enoyl-[acyl-carrier protein] reductase I: LIP_0687; enoyl-[acyl-carrier protein] reductase III: LIP_1119.
21) Dodecanoyl-[acyl-carrier protein] + Malonyl-[acyl-carrier protein] => 3-Oxotetradecanoyl-[acp]. Dodecanoyl-[acyl-carrier protein] + Malonyl-[acyl-carrier protein] <=> 3-Oxotetradecanoyl-[acp] + CO2 + Acyl-carrier protein (R04726, EC 2.3.1.179). Catalysed by 3-oxoacyl-[acyl-carrier-protein] synthase II: LIP_3404, LIP_1619.
22) 3-Oxotetradecanoyl-[acp] <=> (3R)-3-Hydroxytetradecanoyl-[acyl-carrier protein]. (3R)-3-Hydroxytetradecanoyl-[acyl-carrier protein] + NADP+ <=> 3-Oxotetradecanoyl-[acp] + NADPH + H+ (R04566, EC 1.1.1.100). Catalysed by 3-oxoacyl-[acyl-carrier protein] reductase: LIP_0222, LIP_0511, LIP_1617, LIP_2996, LIP_3017, LIP_1222, LIP_2396.
23) (3R)-3-Hydroxytetradecanoyl-[acyl-carrier protein] <=> trans-Tetradec-2-enoyl-[acp]. (3R)-3-Hydroxytetradecanoyl-[acyl-carrier protein] <=> trans-Tetradec-2-enoyl-[acp] + H2O (R04568, EC 4.2.1.59). Catalysed by 3-hydroxyacyl-[acyl-carrier-protein] dehydratase: LIP_1118.
24) trans-Tetradec-2-enoyl-[acp] <=> Tetradecanoyl-[acp]. Tetradecanoyl-[acp] + NAD+ <=> trans-Tetradec-2-enoyl-[acp] + NADH + H+ (R04966, EC 1.3.1.9). Catalysed by enoyl-[acyl-carrier protein] reductase I: LIP_0687. Alternatively: Tetradecanoyl-[acp] + NADP+ <=> trans-Tetradec-2-enoyl-[acp] + NADPH + H+ (R04967, EC 1.3.1.10, 1.3.1.104). Catalysed by enoyl-[acyl-carrier protein] reductase I: LIP_0687; enoyl-[acyl-carrier protein] reductase III: LIP_1119.
25) Tetradecanoyl-[acp] + Malonyl-[acyl-carrier protein] => 3-Oxohexadecanoyl-[acp]. Tetradecanoyl-[acp] + Malonyl-[acyl-carrier protein] <=> 3-Oxohexadecanoyl-[acp] + CO2 + Acyl-carrier protein (R04968, EC 2.3.1.179). Catalysed by 3-oxoacyl-[acyl-carrier-protein] synthase II: LIP_3404, LIP_1619.
26) 3-Oxohexadecanoyl-[acp] <=> (3R)-3-Hydroxypalmitoyl-[acyl-carrier protein]. (3R)-3-Hydroxypalmitoyl-[acyl-carrier protein] + NADP+ <=> 3-Oxohexadecanoyl-[acp] + NADPH + H+ (R04543, EC 1.1.1.100). Catalysed by 3-oxoacyl-[acyl-carrier protein] reductase: LIP_0222, LIP_0511, LIP_1617, LIP_2996, LIP_3017, LIP_1222, LIP_2396.
27) (3R)-3-Hydroxypalmitoyl-[acyl-carrier protein] <=> trans-Hexadec-2-enoyl-[acp]. (3R)-3-Hydroxypalmitoyl-[acyl-carrier protein] <=> trans-Hexadec-2-enoyl-[acp] + H2O (R04544, EC 4.2.1.59). Catalysed by 3-hydroxyacyl-[acyl-carrier-protein] dehydratase: LIP_1118.
28) trans-Hexadec-2-enoyl-[acp] <=> Hexadecanoyl-[acp]. Hexadecanoyl-[acp] + NAD+ <=> trans-Hexadec-2-enoyl-[acp] + NADH + H+ (R04969, EC 1.3.1.9). Catalysed by enoyl-[acyl-carrier protein] reductase I: LIP_0687. Alternatively: Hexadecanoyl-[acp] + NADP+ <=> trans-Hexadec-2-enoyl-[acp] + NADPH + H+ (R04970, EC 1.3.1.10, 1.3.1.104). Catalysed by enoyl-[acyl-carrier protein] reductase I: LIP_0687; enoyl-[acyl-carrier protein] reductase III: LIP_1119.

Reaction sequence 2 (genes listed for only part of it):
1) Acetyl-CoA <=> Malonyl-CoA. ATP + Acetyl-CoA + HCO3- <=> ADP + Orthophosphate + Malonyl-CoA (R00742, EC 6.4.1.2). Catalysed by acetyl-CoA carboxylase, biotin carboxylase subunit: LIP_3214, LIP_2598; acetyl-CoA carboxylase carboxyl transferase subunit alpha: LIP_1439; acetyl-CoA carboxylase carboxyl transferase subunit beta: LIP_1438; acetyl-CoA carboxylase biotin carboxyl carrier protein: LIP_3213, LIP_2599.
2) Malonyl-CoA => Malonyl-[acyl-carrier protein]. Malonyl-CoA + Acyl-carrier protein <=> CoA + Malonyl-[acyl-carrier protein] (R01626, EC 2.3.1.39). Catalysed by [acyl-carrier-protein] S-malonyltransferase: LIP_1616.
3) From the substrate of step 1: Acetyl-CoA => Acetyl-[acyl-carrier protein]. Reaction R01624. No gene is listed for this step.
4) Acetyl-[acyl-carrier protein] + Malonyl-[acyl-carrier protein] => Acetoacetyl-[acp]. Reaction R04355 (LIP_3404, LIP_1619), as in step 1 of reaction sequence 1.
  Alternative to steps 3-4: Acetyl-CoA + Malonyl-[acyl-carrier protein] => Acetoacetyl-[acp]. Acetyl-CoA + Malonyl-[acyl-carrier protein] <=> Acetoacetyl-[acp] + CoA + CO2 (R10707, EC 2.3.1.180). Catalysed by 3-oxoacyl-[acyl-carrier-protein] synthase III: LIP_1615.

Further reactions:
  Hexadecanoic acid => Palmitoyl-CoA. ATP + Hexadecanoic acid + CoA <=> AMP + Palmitoyl-CoA + Diphosphate (R01280, EC 6.2.1.3). Catalysed by long-chain-fatty-acid---CoA ligase: LIP_1076, LIP_0167, LIP_1365, LIP_0310.
  Acyl-[acyl-carrier protein] + Malonyl-[acyl-carrier protein] => 3-Oxoacyl-[acyl-carrier protein]. Acyl-[acyl-carrier protein] + Malonyl-[acyl-carrier protein] <=> 3-Oxoacyl-[acyl-carrier protein] + CO2 + Acyl-carrier protein (R02768, EC 2.3.1.179). Catalysed by 3-oxoacyl-[acyl-carrier-protein] synthase II: LIP_3404, LIP_1619.
  3-Oxoacyl-[acyl-carrier protein] <=> (3R)-3-Hydroxyacyl-[acyl-carrier protein]. (3R)-3-Hydroxyacyl-[acyl-carrier protein] + NADP+ <=> 3-Oxoacyl-[acyl-carrier protein] + NADPH + H+ (R02767, EC 1.1.1.100). Catalysed by 3-oxoacyl-[acyl-carrier protein] reductase: LIP_0222, LIP_0511, LIP_1617, LIP_2996, LIP_3017, LIP_1222, LIP_2396.
  (3R)-3-Hydroxyacyl-[acyl-carrier protein] <=> trans-2,3-Dehydroacyl-[acyl-carrier protein]. (3R)-3-Hydroxyacyl-[acyl-carrier protein] <=> trans-2,3-Dehydroacyl-[acyl-carrier protein] + H2O (R10208, EC 4.2.1.59). Catalysed by 3-hydroxyacyl-[acyl-carrier-protein] dehydratase: LIP_1118.
  trans-2,3-Dehydroacyl-[acyl-carrier protein] <=> Acyl-[acyl-carrier protein]. Acyl-[acyl-carrier protein] + NAD+ <=> trans-2,3-Dehydroacyl-[acyl-carrier protein] + NADH + H+ (R01403, EC 1.3.1.9). Catalysed by enoyl-[acyl-carrier protein] reductase I: LIP_0687.
  trans-2,3-Dehydroacyl-[acyl-carrier protein] <=> Acyl-[acyl-carrier protein]. Acyl-[acyl-carrier protein] + NADP+ <=> trans-2,3-Dehydroacyl-[acyl-carrier protein] + NADPH + H+ (R01404, EC 1.3.1.10, 1.3.1.104). Catalysed by enoyl-[acyl-carrier protein] reductase I: LIP_0687; enoyl-[acyl-carrier protein] reductase III: LIP_1119.
  Hexadecanoyl-[acp] + Malonyl-[acyl-carrier protein] => 3-Oxostearoyl-[acp]. Hexadecanoyl-[acp] + Malonyl-[acyl-carrier protein] <=> 3-Oxostearoyl-[acp] + Acyl-carrier protein + CO2 (R07762, EC 2.3.1.179). Catalysed by 3-oxoacyl-[acyl-carrier-protein] synthase II: LIP_3404, LIP_1619.
  3-Oxostearoyl-[acp] <=> (3R)-3-Hydroxyoctadecanoyl-[acyl-carrier protein]. 3-Oxostearoyl-[acp] + NADPH + H+ <=> (3R)-3-Hydroxyoctadecanoyl-[acyl-carrier protein] + NADP+ (R07763, EC 1.1.1.100). Catalysed by 3-oxoacyl-[acyl-carrier protein] reductase: LIP_0222, LIP_0511, LIP_1617, LIP_2996, LIP_3017, LIP_1222, LIP_2396.
  (3R)-3-Hydroxyoctadecanoyl-[acyl-carrier protein] <=> (2E)-Octadecenoyl-[acp]. (3R)-3-Hydroxyoctadecanoyl-[acyl-carrier protein] <=> (2E)-Octadecenoyl-[acp] + H2O (R07764, EC 2.3.1.-, 4.2.1.-). Catalysed by 3-hydroxyacyl-[acyl-carrier-protein] dehydratase: LIP_1118.
  (2E)-Octadecenoyl-[acp] <=> Octadecanoyl-[acyl-carrier protein]. (2E)-Octadecenoyl-[acp] + NADH + H+ <=> Octadecanoyl-[acyl-carrier protein] + NAD+ (R07765, EC 1.3.1.9). Catalysed by enoyl-[acyl-carrier protein] reductase I: LIP_0687.
  Long-chain fatty acid => Long-chain acyl-CoA. ATP + Long-chain fatty acid + CoA <=> AMP + Diphosphate + Long-chain acyl-CoA (R00390, EC 6.2.1.3). Catalysed by long-chain-fatty-acid---CoA ligase: LIP_1076, LIP_0167, LIP_1365, LIP_0310.

Other genes on the map:
  LIP_1618: acyl carrier protein [K02078]

The pathway described above: Fatty acid biosynthesis - Limnochorda pilosa
KEGG pathway lpil00061
Class: Metabolism > Lipid metabolism

Modules complete in this genome:
  beta-Oxidation, acyl-CoA synthesis (M00086)
  Fatty acid biosynthesis, initiation (M00082)
  Fatty acid biosynthesis, elongation (M00083)
